Glycolysis in candidate division MSBL1 archaeon SCGC-AAA261C02

Class: Carbohydrate degradation. Proteins placed by automatic annotation (unreviewed entries).

Other members. Genes: AKJ42_00440 (A0A133V289)
